Methionine and cysteine metabolism in Gemmiger formicilis ERR1203953
Subsystem of AGORA2 Gemmiger formicilis ERR1203953, a genome-scale metabolic model of Gemmiger formicilis ERR1203953, version 2.01. It holds 12 reactions and 12 genes.
Reactions are grouped by the subsystem they have in other AGORA2 strains.

- S-Adenosyl-L-homocysteine + H2O ⇌ Adenine + S-Ribosyl-L-homocysteine in the cytoplasm. S-adenosylhomocysteine nucleosidase reversible (EC 3.2.2.9), encoded by ERR1203953.contigs.RAST.CDS.282 and ERR1203953.contigs.RAST.CDS.282. MetaNetX MNXR579.
- S-Ribosyl-L-homocysteine → 4,5-dihydroxy-2,3-pentanedione + L-homocysteine in the cytoplasm. S-ribosylhomocysteine cleavage enzyme (EC 4.4.1.21), encoded by ERR1203953.contigs.RAST.CDS.1425. MetaNetX MNXR4623.
- O-Acetyl-L-homoserine + Reduced thioredoxin + thiosulfate(2-) ⇌ Acetate + H+ + L-homocysteine + Sulfite + Oxidized thioredoxin in the cytoplasm. O-Acetyl-L-homoserine acetate-lyase (EC 2.5.1.49), encoded by ERR1203953.contigs.RAST.CDS.1987. MetaNetX MNXR93985.
- O-Acetyl-L-serine + Reduced thioredoxin + thiosulfate(2-) ⇌ Acetate + L-cysteine + H+ + Sulfite + Oxidized thioredoxin in the cytoplasm. cysteine synthase (Thiosulfate) (EC 2.5.1.47), encoded by ERR1203953.contigs.RAST.CDS.879 or ERR1203953.contigs.RAST.CDS.1994. MetaNetX MNXR82091.
- 5-Methyltetrahydrofolate + L-homocysteine ⇌ H+ + L-methionine + 5,6,7,8-Tetrahydrofolate in the cytoplasm. 5-MethyltetrahydrofolateL-homocysteine S-methyltransferase (EC 2.1.1.13), encoded by ERR1203953.contigs.RAST.CDS.1482 or ERR1203953.contigs.RAST.CDS.1481. MetaNetX MNXR3495.
- ATP + H2O + L-methionine → S-Adenosyl-L-methionine + phosphate + Diphosphate in the cytoplasm. Methionine Adenosyltransferase (EC 2.5.1.6), encoded by ERR1203953.contigs.RAST.CDS.2245. Rhea 21083; KEGG R00177; MetaNetX MNXR101407.
- O-Acetyl-L-homoserine + Hydrogen sulfide → Acetate + H+ + L-homocysteine in the cytoplasm. O-acetylhomoserine (thiol)-lyase (EC 2.5.1.49), encoded by ERR1203953.contigs.RAST.CDS.1987. MetaNetX MNXR30666.
- L-homoserine + Succinyl-CoA → CoA + O-Succinyl-L-homoserine in the cytoplasm. homoserine O-succinyltransferase (EC 2.3.1.46), encoded by ERR1203953.contigs.RAST.CDS.2204. MetaNetX MNXR3051.
- Hydrogen sulfide + O-Succinyl-L-homoserine → H+ + L-homocysteine + Succinate in the cytoplasm. O-succinylhomoserine lyase (H2S), irreversible (EC 4.2.99.9), encoded by ERR1203953.contigs.RAST.CDS.1987. MetaNetX MNXR32404.
- Acetyl-CoA + L-serine → O-Acetyl-L-serine + CoA in the cytoplasm. Serine acetyltransferase (EC 2.3.1.30), encoded by ERR1203953.contigs.RAST.CDS.2749. MetaNetX MNXR4808.
- O-Acetyl-L-serine + Hydrogen sulfide → Acetate + L-cysteine + H+ in the cytoplasm. cysteine synthase (EC 2.5.1.47), encoded by ERR1203953.contigs.RAST.CDS.879 or ERR1203953.contigs.RAST.CDS.1994. MetaNetX MNXR30965.
- L-serine → Ammonium + Pyruvate in the cytoplasm. L-Serine Ammonia-Lyase Ec:4.3.1.17, encoded by ERR1203953.contigs.RAST.CDS.705 and ERR1203953.contigs.RAST.CDS.706. MetaNetX MNXR84190.